Escherichia coli FDAARGOS_144

Carbohydrate-active enzymes of this genome, by CAZy family (locus or protein name [GenBank protein]).
Taxonomy ID: 562
Lineage: cellular organisms; Bacteria; Pseudomonadati; Pseudomonadota; Gammaproteobacteria; Enterobacterales; Enterobacteriaceae; Escherichia
Glycoside Hydrolases (GH) in 51 proteins; GlycosylTransferases (GT) in 43 proteins; Carbohydrate Esterases (CE) in 6 proteins; Carbohydrate-Binding Modules (CBM) in 9 proteins

GH1 (3): AL502_18460 [AVG01374.1]; AL502_12785 [AVG02833.1]; AL502_13805 [AVG00518.1]
GH2 (3): AL502_14990 [AVG00737.1]; AL502_24605 (LacZ) [AVG02478.1]; AL502_06320 [AVF99168.1]
GH3 (2): AL502_09825 [AVF99782.1]; AL502_03555 [AVF98679.1]
GH4 (2): AL502_06950 [AVF99281.1]; AL502_20890 [AVG01803.1]
GH8 (1): AL502_17420 [AVG01180.1]
GH13 (4): AL502_17655 [AVG01223.1]; AL502_04920 [AVF98922.1]; AL502_07965 [AVF99468.1]; AL502_21610 (TreC) [AVG01937.1]
GH23 (4): AL502_11865 [AVG00165.1]; AL502_04240 [AVF98803.1]; AL502_22370 [AVG02077.1]; AL502_14155 [AVG00583.1]
GH23+CBM50+CBM50 (1): AL502_23595 [AVG02306.1]
GH24 (3): AL502_09590 [AVF99740.1]; AL502_03860 [AVF98736.1]; AL502_05765 [AVF99072.1]
GH25 (1): AL502_09300 [AVF99688.1]
GH31 (2): AL502_18115 [AVG01311.1]; AL502_22535 [AVG02107.1]
GH32 (1): AL502_13090 [AVG00385.1]
GH33 (1): AL502_01420 [AVF98288.1]
GH37 (2): AL502_17345 (TreF) [AVG01168.1]; AL502_04285 (TreA) [AVF98812.1]
GH38 (1): AL502_01670 [AVF98336.1]
GH63 (1): AL502_15010 [AVG00741.1]
GH65 (1): AL502_04955 [AVF98929.1]
GH73 (1): AL502_03425 (FlgJ) [AVF98653.1]
GH77 (1): AL502_16720 [AVG01052.1]
GH102 (1): AL502_13295 [AVG00426.1]
GH103 (1): AL502_12710 [AVG00313.1]
GH104 (2): AL502_12060 [AVG00201.1]; AL502_24020 [AVG02380.1]
GH127 (1): AL502_17735 [AVG01238.1]
GH186 (2): AL502_03260 (MdoG) [AVG02758.1]; AL502_05250 (MdoD) [AVF98980.1]
GHnc (4): AL502_00105 [AVF98061.1]; AL502_01215 [AVF98252.1]; AL502_17650 [AVG01222.1]; AL502_03505 [AVF98669.1]
GT2 (12): AL502_17885 [AVG01266.1]; AL502_10495 [AVF99906.1]; AL502_03140 (PgaC) [AVF98602.1]; AL502_09095 [AVF99652.1]; AL502_17430 (BcsA) [AVG01182.1]; AL502_09075 [AVF99648.1]; AL502_24180 [AVG02410.1]; AL502_17920 [AVG01273.1]; AL502_08975 [AVF99629.1]; AL502_08970 [AVG02807.1]; AL502_03265 [AVF98623.1]; AL502_08540 [AVF99567.1]
GT4 (3): AL502_09020 (WcaL) [AVF99637.1]; AL502_09050 (WcaI) [AVF99643.1]; AL502_17950 [AVG01279.1]
GT5 (1): AL502_16785 [AVG01065.1]
GT8 (3): AL502_17935 [AVG01276.1]; AL502_17940 [AVG01277.1]; AL502_17925 [AVG01274.1]
GT9 (3): AL502_17910 [AVG01271.1]; AL502_17955 [AVG01280.1]; AL502_17905 [AVG01270.1]
GT19 (1): AL502_23445 [AVG02283.1]
GT20 (1): AL502_07805 [AVF99439.1]
GT26 (1): AL502_18860 [AVG01442.1]
GT28 (1): AL502_22925 (MurG) [AVG02183.1]
GT30 (1): AL502_17960 [AVG01281.1]
GT35 (2): AL502_16780 [AVG01064.1]; AL502_16725 [AVG01053.1]
GT38 (1): AL502_14220 [AVG00594.1]
GT51 (4): AL502_16600 [AVG01032.1]; AL502_11690 [AVG00132.1]; AL502_15635 [AVG00853.1]; AL502_23260 (MrcB) [AVG02248.1]
GT56 (1): AL502_18850 [AVG01440.1]
GT83 (1): AL502_10510 [AVF99909.1]
GT107+GT107 (1): AL502_14210 [AVG00592.1]
GT119 (2): AL502_22920 [AVG02182.1]; AL502_25910 [AVG02719.1]
GT120 (1): AL502_18855 [AVG01441.1]
GT121 (1): AL502_17915 [AVG01272.1]
GT126 (1): AL502_08965 (WzY) [AVF99628.1]
GTnc (1): AL502_09085 (WcaC) [AVF99650.1]
CE4+GH153 (1): AL502_03145 [AVF98603.1]
CE8 (1): AL502_01900 [AVF98372.1]
CE9 (2): AL502_15280 (NagA) [AVG00787.1]; AL502_01395 [AVF98283.1]
CE11 (1): AL502_22955 (LpxC) [AVG02189.1]
CEnc (1): AL502_21875 [AVG02900.1]
CBM5+CBM5+CBM5+CBM5+CBM5+GH18 (1): AL502_16320 [AVG00978.1]
CBM34+GH13 (1): AL502_24835 [AVG02519.1]
CBM48+GH13 (2): AL502_16795 [AVG01067.1]; AL502_16800 [AVG01068.1]
CBM50 (4): AL502_13620 [AVG00482.1]; AL502_12520 [AVG00281.1]; AL502_12935 [AVG00355.1]; AL502_07610 [AVF99404.1]